Glycolysis in Secundilactobacillus odoratitofui DSM 19909 = JCM 15043

Class: Carbohydrate degradation. Proteins placed by automatic annotation (unreviewed entries).

Sub-pathway: D-glyceraldehyde 3-phosphate and glycerone phosphate from D-glucose
Step 2 of 4: glucose-6-phosphate isomerase (EC 5.3.1.9). Genes: pgi (FD04_GL002288, A0A0R1LUY0)
  alpha-D-glucose 6-phosphate = beta-D-fructose 6-phosphate [RHEA:11816]

Sub-pathway: D-glyceraldehyde 3-phosphate from glycerone phosphate
Step 1 of 1: triose-phosphate isomerase (EC 5.3.1.1). Genes: FD04_GL000002 (A0A0R1LWV6)
  D-glyceraldehyde 3-phosphate = dihydroxyacetone phosphate [RHEA:18585]

Sub-pathway: pyruvate from D-glyceraldehyde 3-phosphate
Step 2 of 5: phosphoglycerate kinase (EC 2.7.2.3). Genes: pgk (FD04_GL000004, A0A0R1M615)
  (2R)-3-phosphoglycerate + ATP = (2R)-3-phospho-glyceroyl phosphate + ADP [RHEA:14801]
Step 3 of 5: phosphoglycerate mutase (2,3-diphosphoglycerate-dependent) (EC 5.4.2.11); phosphoglycerate mutase (2,3-diphosphoglycerate-independent) (EC 5.4.2.12). Genes: gpmA (FD04_GL000373, A0A0R1LSL2), gpmA (FD04_GL000082, A0A0R1LW88)
  (2R)-2-phosphoglycerate = (2R)-3-phosphoglycerate [RHEA:15901]
Step 4 of 5: phosphopyruvate hydratase (EC 4.2.1.11). Genes: eno (FD04_GL000001, A0A0R1M8F7)
  (2R)-2-phosphoglycerate = phosphoenolpyruvate + H2O [RHEA:10164]
Step 5 of 5: pyruvate kinase (EC 2.7.1.40). Genes: FD04_GL001103 (A0A0R1LQV0)
  pyruvate + ATP = phosphoenolpyruvate + ADP + H(+) [RHEA:18157]
